MapMan bin: Carbohydrate metabolism > starch metabolism > granule initiation > initiation factor (PTST2)
Species: Cucumis sativus L.
Database: MapMan bin assignment (PLAZA 5.0)
Identifier: 3.2.1.1
Parent bin: Carbohydrate metabolism > starch metabolism > granule initiation

Genes assigned to this bin (1):
- CsaV3_5G032260
